L-tryptophan biosynthesis in Marinomonas polaris DSM 16579

Class: Amino-acid biosynthesis. Proteins placed by automatic annotation (unreviewed entries).

Sub-pathway: L-tryptophan from chorismate
Step 2 of 5: anthranilate phosphoribosyltransferase (EC 2.4.2.18). Genes: trpD (SAMN02745753_02827, A0A1M5F920)
  N-(5-phospho-beta-D-ribosyl)anthranilate + diphosphate = 5-phospho-alpha-D-ribose 1-diphosphate + anthranilate [RHEA:11768]
Step 3 of 5: phosphoribosylanthranilate isomerase (EC 5.3.1.24). Genes: trpF (SAMN02745753_01619, A0A1M5A7G9)
  N-(5-phospho-beta-D-ribosyl)anthranilate = 1-(2-carboxyphenylamino)-1-deoxy-D-ribulose 5-phosphate [RHEA:21540]
Step 4 of 5: indole-3-glycerol-phosphate synthase (EC 4.1.1.48). Genes: trpC (SAMN02745753_02828, A0A1M5F8V8)
  1-(2-carboxyphenylamino)-1-deoxy-D-ribulose 5-phosphate + H(+) = (1S,2R)-1-C-(indol-3-yl)glycerol 3-phosphate + CO2 + H2O [RHEA:23476]
Step 5 of 5: tryptophan synthase (EC 4.2.1.20). Genes: trpB (SAMN02745753_00336, A0A1M4TNI8), trpA (SAMN02745753_00335, A0A1M4TNN0), trpA (SAMN02745753_01617, A0A1M5A6U2), trpB (SAMN02745753_01618, A0A1M5A6Y1)
  (1S,2R)-1-C-(indol-3-yl)glycerol 3-phosphate + L-serine = D-glyceraldehyde 3-phosphate + L-tryptophan + H2O [RHEA:10532]
